MapMan bin: Phytohormone action > signalling peptides > NCRP (non-cysteine-rich-peptide) category > TDL-peptide activity > TDL-precursor polypeptide
Species: Oryza sativa ssp. japonica
Database: MapMan bin assignment (PLAZA 5.0)
Identifier: 11.10.1.7.1
Parent bin: Phytohormone action > signalling peptides > NCRP (non-cysteine-rich-peptide) category > TDL-peptide activity

Genes assigned to this bin (2):
- LOC4352199 (TPD1 protein homolog 1A-like)
- LOC9270335 (TPD1 protein homolog 1B-like)
